Gluconeogenesis in Echidnella lutea

Class: Carbohydrate biosynthesis. Proteins placed by automatic annotation (unreviewed entries).

Member: glucose-6-phosphate isomerase (EC 5.3.1.9). Genes: pgi (SAMN05421640_3704, A0A239M717)
  alpha-D-glucose 6-phosphate = beta-D-fructose 6-phosphate [RHEA:11816]
Member: triose-phosphate isomerase (EC 5.3.1.1). Genes: tpiA (SAMN05421640_0343, A0A239EV93)
  D-glyceraldehyde 3-phosphate = dihydroxyacetone phosphate [RHEA:18585]
Member: phosphoenolpyruvate carboxykinase (ATP) (EC 4.1.1.49). Genes: pckA (SAMN05421640_3369, A0A239LP24)
  oxaloacetate + ATP = phosphoenolpyruvate + ADP + CO2 [RHEA:18617]
Member: pyruvate carboxylase (EC 6.4.1.1). Genes: SAMN05421640_2369 (A0A239K176)
  hydrogencarbonate + pyruvate + ATP = oxaloacetate + ADP + phosphate + H(+) [RHEA:20844]
